A KEGG organism pathway
Organism: Puntigrus tetrazona (Sumatra barb) (Eukaryotes > Animals > Fishes > Cypriniformes)
Genes are placed on KEGG's reference pathway by orthology. The organism may not use every step.

Reactions
2-trans,6-trans-Farnesal => Farnesoic acid. 2-trans,6-trans-Farnesal + NAD+ + H2O <=> Farnesoic acid + NADH + H+ (R08146, EC 1.2.1.3). Catalysed by aldehyde dehydrogenase (NAD+): aldh3a2b (122326464), aldh16a1 (122333938), 122345447, aldh3a2a (122359080), aldh3a1 (122359081).
Cholesterol => 7-Dehydrocholesterol. Cholesterol + Oxygen + NADH + H+ <=> 7-Dehydrocholesterol + NAD+ + 2 H2O (R11007, EC 1.14.19.21). Catalysed by cholesterol 7-desaturase: zgc:92275 (122326366).
Cholesterol => 7-Dehydrocholesterol. Cholesterol + Oxygen + NADPH + H+ <=> 7-Dehydrocholesterol + NADP+ + 2 H2O (R11008, EC 1.14.19.21). Catalysed by cholesterol 7-desaturase: zgc:92275.

The pathway described above: Insect hormone biosynthesis - Puntigrus tetrazona (Sumatra barb)
KEGG pathway ptet00981
Class: Metabolism > Metabolism of terpenoids and polyketides
